A KEGG organism pathway
Organism: Nautilia sp. PV-1 (Prokaryotes > Bacteria > Campylobacterota > Nautilia)
Derived from the reference map by orthology, which does not show that the pathway is active here.

## Reactions
- UDP-alpha-D-galactose <=> UDP-glucose. UDP-glucose <=> UDP-alpha-D-galactose (R00291, EC 5.1.3.2). Catalysed by UDP-glucose 4-epimerase: galE (C3L23_08645).
- D-Tagatose 6-phosphate <=> D-Tagatose 1,6-bisphosphate. D-Tagatose 6-phosphate + ATP <=> D-Tagatose 1,6-bisphosphate + ADP (R03236, EC 2.7.1.11). Catalysed by 6-phosphofructokinase 1: C3L23_04000.
- D-Tagatose 6-phosphate <=> D-Tagatose 1,6-bisphosphate. CTP + D-Tagatose 6-phosphate <=> CDP + D-Tagatose 1,6-bisphosphate (R03237, EC 2.7.1.11). Catalysed by 6-phosphofructokinase 1: C3L23_04000.
- D-Tagatose 6-phosphate <=> D-Tagatose 1,6-bisphosphate. UTP + D-Tagatose 6-phosphate <=> UDP + D-Tagatose 1,6-bisphosphate (R03238, EC 2.7.1.11). Catalysed by 6-phosphofructokinase 1: C3L23_04000.
- D-Tagatose 6-phosphate <=> D-Tagatose 1,6-bisphosphate. ITP + D-Tagatose 6-phosphate <=> IDP + D-Tagatose 1,6-bisphosphate (R03239, EC 2.7.1.11). Catalysed by 6-phosphofructokinase 1: C3L23_04000.
- D-Glucose 1-phosphate <=> UDP-glucose. UTP + D-Glucose 1-phosphate <=> Diphosphate + UDP-glucose (R00289, EC 2.7.7.9). Catalysed by UTP--glucose-1-phosphate uridylyltransferase: galU (C3L23_08235).
- D-Glucose 1-phosphate <=> alpha-D-Glucose 6-phosphate (R00959, EC 5.4.2.2). Catalysed by phosphomannomutase / phosphoglucomutase: C3L23_06530.

Name of this pathway: Galactose metabolism - Nautilia sp. PV-1
KEGG pathway nap00052
Class: Metabolism > Carbohydrate metabolism
